Organism: Homo sapiens
Evidence: text mining, prediction, high-throughput screens or automatic expansion of pathway diagrams; not curated as such by hand

Text-mined or predicted regulation:
1. Transcription factors without a cited paper, each regulates transcription of [this gene product]: CEBPA, CTCF, FOXA1, GATA3, HNF4A, PRDM14, TFAP2C [PAZAR, DoRothEA confidence D]; ELF1 [ENCODE-proximal]

Target: ZNF277
Identifier: Q9NRM2
Protein name: Zinc finger protein 277